MapMan bin: Carbohydrate metabolism > nucleotide sugar biosynthesis > UDP-N-acetylglucosamine biosynthesis > de novo biosynthesis > N-acetylglucosamine-phosphate mutase
Species: Zea mays
Database: MapMan bin assignment (PLAZA 5.0)
Identifier: 3.13.9.1.3
Parent bin: Carbohydrate metabolism > nucleotide sugar biosynthesis > UDP-N-acetylglucosamine biosynthesis > de novo biosynthesis

Genes assigned to this bin (1):
- LOC103649574 (phosphoacetylglucosamine mutase)
